1-deoxy-D-xylulose 5-phosphate biosynthesis in Mycolicibacterium aurum

Class: Metabolic intermediate biosynthesis. Proteins placed by automatic annotation (unreviewed entries).

Sub-pathway: 1-deoxy-D-xylulose 5-phosphate from D-glyceraldehyde 3-phosphate and pyruvate
Step 1 of 1: 1-deoxy-D-xylulose-5-phosphate synthase (EC 2.2.1.7). Genes: dxs_2 (NCTC10437_02300, A0A3S4VLM0)
  D-glyceraldehyde 3-phosphate + pyruvate + H(+) = 1-deoxy-D-xylulose 5-phosphate + CO2 [RHEA:12605]
